# DNA damage response > nucleotide excision repair (NER) > transcription-coupled nucleotide excision repair (TC-NER) > DNA repair protein (CSA)

Organism: Solanum lycopersicum
Source: MapMan bin assignment (MapMan store resource 539)

Genes assigned to this bin (1):
- LOC101255378 (WD repeat-containing protein ATCSA-1)

Identifier: 14.6.2.1
Parent bin: DNA damage response > nucleotide excision repair (NER) > transcription-coupled nucleotide excision repair (TC-NER)
